One subsystem of EMBL GEMs Planococcus maritimus Y42, a genome-scale metabolic model of Planococcus maritimus Y42: 20 reactions and 19 genes.
The model file names no subsystems; reactions are grouped by the subsystem or pathway that their identifiers have in BiGG, VMH, KEGG or MetaCyc, so a group may be only a fragment of its pathway.

1. 3-hydroxyisobutyryl-CoA hydrolase, EC 3.1.2.4
   H2O + (S)-3-Hydroxyisobutyryl-CoA -> CoA + H+ + 3-Hydroxy-2-methylpropanoate  (cytosol)

2. Acetolactate synthase, EC 2.2.1.6
   H+ + 2 Pyruvate -> (S)-2-Acetolactate + CO2  (cytosol)
   Genes: WP_077587638.1 and WP_077590844.1

3. Ketol-acid reductoisomerase (2,3-dihydroxy-3-methylbutanoate), EC 1.1.1.86
   (R)-2,3-Dihydroxy-3-methylbutanoate + NADP+ <-> (S)-2-Acetolactate + H+ + NADPH  (cytosol)
   Genes: WP_077587639.1

4. Acyl CoA dehydrogenase  isobutyryl CoA, EC 1.3.99.2
   O2 + 2 Isobutyryl-CoA -> 2 H2O + 2 2-Methylprop-2-enoyl-CoA  (cytosol)
   Genes: WP_077587782.1 or WP_077588562.1 or WP_077588862.1

5. Dihydroxy-acid dehydratase (2,3-dihydroxy-3-methylbutanoate), EC 4.2.1.9
   (R)-2,3-Dihydroxy-3-methylbutanoate -> 3-Methyl-2-oxobutanoate + H2O  (cytosol)
   Genes: WP_077588293.1

6. 2-isopropylmalate synthase, EC 2.3.3.13
   3-Methyl-2-oxobutanoate + Acetyl-CoA + H2O -> 3-Carboxy-3-hydroxy-4-methylpentanoate + CoA + H+  (cytosol)
   Genes: WP_077587640.1

7. 2-isopropylmalate hydratase, EC 4.2.1.33
   2-Isopropylmaleate + H2O <-> 3-Carboxy-3-hydroxy-4-methylpentanoate  (cytosol)
   Genes: WP_077590635.1 or (WP_077587642.1 and WP_077590634.1) or (WP_077590634.1 and WP_077590635.1)

8. Valine dehydrogenase, EC 1.4.1.23, 1.4.1.9
   H2O + NAD+ + L-Valine <-> 3-Methyl-2-oxobutanoate + H+ + NADH + Ammonium  (cytosol)
   Genes: WP_077588918.1

9. Valine transaminase, EC 2.6.1.6
   2-Oxoglutarate + L-Valine <-> 3-Methyl-2-oxobutanoate + L-Glutamate  (cytosol)
   Genes: WP_077587637.1 or WP_077590751.1 or WP_077590785.1

10. Isoleucine transaminase, EC 2.6.1.42
   2-Oxoglutarate + L-Isoleucine <-> (S)-3-Methyl-2-oxopentanoate + L-Glutamate  (cytosol)
   Genes: WP_077587637.1 or WP_077590751.1 or WP_077590785.1

11. Leucine transaminase, EC 2.6.1.67
   2-Oxoglutarate + L-Leucine <-> 4-Methyl-2-oxopentanoate + L-Glutamate  (cytosol)
   Genes: WP_077587637.1 or WP_077590751.1 or WP_077590785.1

12. Leucine transaminase (irreversible), EC 2.6.1.67
   4-Methyl-2-oxopentanoate + L-Glutamate -> 2-Oxoglutarate + L-Leucine  (cytosol)
   Genes: WP_077590785.1

13. L leucine dehydrogenase, EC 1.4.1.9
   H2O + L-Leucine + NAD+ <-> 4-Methyl-2-oxopentanoate + H+ + NADH + Ammonium  (cytosol)
   Genes: WP_077588918.1

14. 3-isopropylmalate dehydrogenase, EC 1.1.1.85
   3-Carboxy-2-hydroxy-4-methylpentanoate + NAD+ -> 3-Carboxy-4-methyl-2-oxopentanoate + H+ + NADH  (cytosol)
   Genes: WP_077587641.1

15. 2-Oxo-4-methyl-3-carboxypentanoate decarboxylation, EC 1.1.1.85
   3-Carboxy-4-methyl-2-oxopentanoate + H+ -> 4-Methyl-2-oxopentanoate + CO2  (cytosol)
   Genes: none (spontaneous)

16. 3-isopropylmalate dehydratase, EC 4.2.1.33
   3-Carboxy-2-hydroxy-4-methylpentanoate <-> 2-Isopropylmaleate + H2O  (cytosol)
   Genes: WP_077590635.1 or (WP_077587642.1 and WP_077590634.1) or (WP_077590634.1 and WP_077590635.1)

17. L-threonine deaminase, EC 4.3.1.19
   L-Threonine -> 2-Oxobutanoate + Ammonium  (cytosol)
   Genes: WP_077587834.1 or WP_077590074.1 or WP_077591072.1

18. 2-aceto-2-hydroxybutanoate synthase, EC 2.2.1.6
   2-Oxobutanoate + H+ + Pyruvate -> (S)-2-Aceto-2-hydroxybutanoate + CO2  (cytosol)
   Genes: WP_077587638.1 and WP_077590844.1

19. Ketol-acid reductoisomerase (2-Acetolactate), EC 1.1.1.86
   (S)-2-Aceto-2-hydroxybutanoate + H+ + NADPH <-> (R)-2,3-Dihydroxy-3-methylpentanoate + NADP+  (cytosol)
   Genes: WP_077587639.1

20. Dihydroxy-acid dehydratase (2,3-dihydroxy-3-methylpentanoate), EC 4.2.1.9
   (R)-2,3-Dihydroxy-3-methylpentanoate -> (S)-3-Methyl-2-oxopentanoate + H2O  (cytosol)
   Genes: WP_077588293.1

Subsystem: Valine, leucine, and isoleucine metabolism